A KEGG organism pathway
Organism: Emydura macquarii macquarii (eastern short-necked turtle) (Eukaryotes > Animals > Reptiles > Testudines)
Projected from a reference pathway through KEGG orthologs, so not all of it need apply to this organism.
Only part of this genome's gene assignments is listed here.

## Reactions
Lactosylceramide => Globotriaosylceramide. UDP-D-galactose + Lactosylceramide <=> UDP + Globotriaosylceramide (R05960, EC 2.4.1.228). Catalysed by lactosylceramide 4-alpha-galactosyltransferase: A4GALT (137160637).
Lactosylceramide => iGb3-Cer. UDP-D-galactose + Lactosylceramide <=> UDP + iGb3-Cer (R11320, EC 2.4.1.87). Catalysed by alpha-1,3-galactosyltransferase 2: A3GALT2 (137165227).
iGb4-Cer => (Gal)2 (GalNAc)2 (Glc)1 (Cer)1. UDP-N-acetyl-D-galactosamine + iGb4-Cer <=> UDP + G02977 (R11322, EC 2.4.1.88). Catalysed by globoside alpha-N-acetylgalactosaminyltransferase: GBGT1 (137148823).
Globotriaosylceramide => Lactosylceramide. H2O + Globotriaosylceramide <=> D-Galactose + Lactosylceramide (R05961, EC 3.2.1.22). Catalysed by alpha-galactosidase: GLA (137153273).
(Gal)4 (GalNAc)1 (Glc)1 (GlcNAc)1 (Cer)1 => (Gal)4 (GalNAc)1 (Glc)1 (GlcNAc)1 (LFuc)1 (Cer)1. GDP-L-fucose + G00103 <=> GDP + G00104 (R05904, EC 2.4.1.152). Catalysed by 4-galactosyl-N-acetylglucosaminide 3-alpha-L-fucosyltransferase: FUT9 (137141188).
Galactosylgloboside => Monosialylgalactosylgloboside. CMP-N-acetylneuraminate + Galactosylgloboside <=> CMP + Monosialylgalactosylgloboside (R05967, EC 2.4.3.2). Catalysed by beta-galactoside alpha-2,3-sialyltransferase (sialyltransferase 4B): ST3GAL2 (137156448).
Monosialylgalactosylgloboside => V3(NeuAc)2-Gb5Cer. Monosialylgalactosylgloboside + CMP-N-acetylneuraminate <=> V3(NeuAc)2-Gb5Cer + CMP (R13175, EC 2.4.3.8). Catalysed by alpha-N-acetylneuraminate alpha-2,8-sialyltransferase (sialyltransferase 8A): ST8SIA1 (137160608).
Galactosylgloboside => Globo-H. GDP-L-fucose + Galactosylgloboside <=> GDP + Globo-H (R05968, EC 2.4.1.69). Catalysed by galactoside 2-L-fucosyltransferase 1/2: 137155721.
Globo-H => Globo-A. Globo-H + UDP-N-acetyl-D-galactosamine <=> Globo-A + UDP (R13171, EC 2.4.1.40). Catalysed by histo-blood group ABO system transferase: ABO (137148821), 137157871.
Globo-H => Globo-B. Globo-H + UDP-D-galactose <=> Globo-B + UDP (R13172, EC 2.4.1.37). Catalysed by histo-blood group ABO system transferase: ABO, 137157871.
Globoside => Forssman antigen. UDP-N-acetyl-D-galactosamine + Globoside <=> UDP + Forssman antigen (R05965, EC 2.4.1.88). Catalysed by globoside alpha-N-acetylgalactosaminyltransferase: GBGT1.
Globoside => IV4-alpha-Gal-Gb4Cer. UDP-D-galactose + Globoside <=> UDP + IV4-alpha-Gal-Gb4Cer (R11376, EC 2.4.1.228). Catalysed by lactosylceramide 4-alpha-galactosyltransferase: A4GALT.
NORint => NOR2 antigen. UDP-D-galactose + NORint <=> UDP + NOR2 antigen (R11377, EC 2.4.1.228). Catalysed by lactosylceramide 4-alpha-galactosyltransferase: A4GALT.

The pathway described above: Glycosphingolipid biosynthesis - globo and isoglobo series - Emydura macquarii macquarii (eastern short-necked turtle)
KEGG pathway emq00603
Class: Metabolism > Glycan biosynthesis and metabolism
